# Pentose phosphate pathway - Sphingomonas changnyeongensis
KEGG pathway schy00030
Organism: Sphingomonas changnyeongensis (Prokaryotes > Bacteria > Alphaproteobacteria > Sphingomonas)
Derived from the reference map by orthology, which does not show that the pathway is active here.
Class: Metabolism > Carbohydrate metabolism

The pentose phosphate pathway is a process of glucose turnover that produces NADPH as reducing equivalents and pentoses as essential parts of nucleotides. There are two different phases in the pathway. One is irreversible oxidative phase in which glucose-6P is converted to ribulose-5P by oxidative decarboxylation, and NADPH is generated. The other is reversible non-oxidative phase in which phosphorylated sugars are interconverted to generate xylulose-5P, ribulose-5P, and ribose-5P. Phosphoribosyl pyrophosphate (PRPP) formed from ribose-5P is an activated compound used in the biosynthesis of histidine and purine/pyrimidine nucleotides. This pathway map also shows the Entner-Doudoroff pathway where 6-P-gluconate is dehydrated and then cleaved into pyruvate and glyceraldehyde-3P.

Pentose phosphate pathway, non-oxidative phase, fructose-6P => ribose-5P (module M00007, complete in this genome):
1) D-Fructose 6-phosphate + D-Glyceraldehyde 3-phosphate <=> D-Erythrose 4-phosphate + D-Xylulose 5-phosphate (R01067, EC 2.2.1.1). Catalysed by transketolase: tkt (GVO57_06955).
2) D-Erythrose 4-phosphate + D-Fructose 6-phosphate <=> Sedoheptulose 7-phosphate + D-Glyceraldehyde 3-phosphate. Sedoheptulose 7-phosphate + D-Glyceraldehyde 3-phosphate <=> D-Erythrose 4-phosphate + D-Fructose 6-phosphate (R08575, EC 2.2.1.2). Catalysed by transaldolase: fsa (GVO57_05070).
3) Sedoheptulose 7-phosphate + D-Glyceraldehyde 3-phosphate <=> D-Ribose 5-phosphate + D-Xylulose 5-phosphate (R01641, EC 2.2.1.1). Catalysed by transketolase: tkt.
4) D-Xylulose 5-phosphate <=> D-Ribulose 5-phosphate. D-Ribulose 5-phosphate <=> D-Xylulose 5-phosphate (R01529, EC 5.1.3.1). Catalysed by ribulose-phosphate 3-epimerase: GVO57_06810.
5) D-Ribulose 5-phosphate <=> D-Ribose 5-phosphate. D-Ribose 5-phosphate <=> D-Ribulose 5-phosphate (R01056, EC 5.3.1.6). Catalysed by ribose 5-phosphate isomerase B: rpiB (GVO57_12035).

Pentose phosphate pathway (Pentose phosphate cycle) (module M00004, partly present):
1) beta-D-Glucose 6-phosphate => D-Glucono-1,5-lactone 6-phosphate. Reaction R02736 or R10907. No gene is listed for this step.
2) D-Glucono-1,5-lactone 6-phosphate => 6-Phospho-D-gluconate. Reaction R02035. No gene is listed for this step.
3) 6-Phospho-D-gluconate => D-Ribulose 5-phosphate. Reaction R01528 or R10221. No gene is listed for this step.
4) D-Ribulose 5-phosphate <=> D-Xylulose 5-phosphate. Reaction R01529 (GVO57_06810), as in step 4 of module M00007.
5) From the product of step 3: D-Ribulose 5-phosphate <=> D-Ribose 5-phosphate. Reaction R01056 (rpiB), as in step 5 of module M00007.
6) D-Ribose 5-phosphate + D-Xylulose 5-phosphate <=> Sedoheptulose 7-phosphate + D-Glyceraldehyde 3-phosphate. Reaction R01641 (tkt), as in step 3 of module M00007.
7) Sedoheptulose 7-phosphate + D-Glyceraldehyde 3-phosphate <=> D-Erythrose 4-phosphate + D-Fructose 6-phosphate. Reaction R08575 (fsa), as in step 2 of module M00007.
8) D-Erythrose 4-phosphate + D-Xylulose 5-phosphate <=> D-Fructose 6-phosphate + D-Glyceraldehyde 3-phosphate. Reaction R01067 (tkt), as in step 1 of module M00007.
9) D-Fructose 6-phosphate <=> alpha-D-Glucose 6-phosphate. alpha-D-Glucose 6-phosphate <=> D-Fructose 6-phosphate (R13199, EC 5.3.1.9). Catalysed by glucose-6-phosphate isomerase: GVO57_09825.
10) alpha-D-Glucose 6-phosphate <=> beta-D-Glucose 6-phosphate (R02739, EC 5.3.1.9). Catalysed by glucose-6-phosphate isomerase: GVO57_09825.

Entner-Doudoroff pathway, glucose-6P => glyceraldehyde-3P + pyruvate (module M00008, partly present):
1) beta-D-Glucose 6-phosphate => D-Glucono-1,5-lactone 6-phosphate. Reaction R02736. No gene is listed for this step.
2) D-Glucono-1,5-lactone 6-phosphate => 6-Phospho-D-gluconate. Reaction R02035. No gene is listed for this step.
3) 6-Phospho-D-gluconate => 2-Dehydro-3-deoxy-6-phospho-D-gluconate. 6-Phospho-D-gluconate <=> 2-Dehydro-3-deoxy-6-phospho-D-gluconate + H2O (R02036, EC 4.2.1.12). Catalysed by phosphogluconate dehydratase: GVO57_00990.
4) 2-Dehydro-3-deoxy-6-phospho-D-gluconate <=> D-Glyceraldehyde 3-phosphate + Pyruvate (R05605, EC 4.1.2.14). Catalysed by 2-dehydro-3-deoxyphosphogluconate aldolase / (4S)-4-hydroxy-2-oxoglutarate aldolase: eda (GVO57_07135).

Further reactions:
- D-Fructose 1,6-bisphosphate <=> D-Glyceraldehyde 3-phosphate. D-Fructose 1,6-bisphosphate <=> Glycerone phosphate + D-Glyceraldehyde 3-phosphate (R01068, EC 4.1.2.13). Catalysed by fructose-bisphosphate aldolase, class I: GVO57_06985.
- D-Ribose 5-phosphate <=> 5-Phospho-alpha-D-ribose 1-diphosphate. ATP + D-Ribose 5-phosphate <=> AMP + 5-Phospho-alpha-D-ribose 1-diphosphate (R01049, EC 2.7.6.1). Catalysed by ribose-phosphate pyrophosphokinase: prs (GVO57_04195).
- 2-Dehydro-3-deoxy-D-gluconate => 2-Dehydro-3-deoxy-6-phospho-D-gluconate. ATP + 2-Dehydro-3-deoxy-D-gluconate <=> ADP + 2-Dehydro-3-deoxy-6-phospho-D-gluconate (R01541, EC 2.7.1.45). Catalysed by 2-dehydro-3-deoxygluconokinase: GVO57_13250.
- D-Fructose 1,6-bisphosphate => D-Fructose 6-phosphate. D-Fructose 1,6-bisphosphate + H2O <=> D-Fructose 6-phosphate + Orthophosphate (R00762, EC 3.1.3.11). Catalysed by fructose-1,6-bisphosphatase II / sedoheptulose-1,7-bisphosphatase: glpX (GVO57_04570).
- alpha-D-Glucose 6-phosphate <=> beta-D-Fructose 6-phosphate (R02740, EC 5.3.1.9). Catalysed by glucose-6-phosphate isomerase: GVO57_09825.
- D-Glucono-1,5-lactone => D-Gluconic acid. D-Glucono-1,5-lactone + H2O <=> D-Gluconic acid (R01519, EC 3.1.1.17). Catalysed by gluconolactonase: GVO57_11470.

Modules complete in this genome:
- PRPP biosynthesis, ribose-5P => PRPP (M00005)
- Pentose phosphate pathway, non-oxidative phase, fructose-6P => ribose-5P (M00007)
